# Secondary metabolism > terpenoids > methylerythritol phosphate (MEP) pathway > 1-deoxy-d-xylulose 5-phosphate import

Organism: Brassica oleracea
Source: MapMan bin assignment (PLAZA 5.0)

Secondary metabolism > terpenoids > methylerythritol phosphate (MEP) pathway > 1-deoxy-d-xylulose 5-phosphate import > D-xylulose kinase (1):
BolC3t19406H

Secondary metabolism > terpenoids > methylerythritol phosphate (MEP) pathway > 1-deoxy-d-xylulose 5-phosphate import > D-xylulose 5-phosphate transporter (1):
- BolC9t58792H

Identifier: 9.1.2.1
Parent bin: Secondary metabolism > terpenoids > methylerythritol phosphate (MEP) pathway
Child terms with annotated genes: Secondary metabolism > terpenoids > methylerythritol phosphate (MEP) pathway > 1-deoxy-d-xylulose 5-phosphate import > D-xylulose kinase (1); Secondary metabolism > terpenoids > methylerythritol phosphate (MEP) pathway > 1-deoxy-d-xylulose 5-phosphate import > D-xylulose 5-phosphate transporter (1)
